Sucrose metabolism in Klebsiella pneumoniae subsp. pneumoniae HS11286

Class: Glycan biosynthesis. Proteins placed by automatic annotation (unreviewed entries).

Other members. Genes: KPHS_13240 (A0A0H3GPF2), KPHS_43260 (A0A0H3H2E4)
